One subsystem of EMBL GEMs Bergeyella zoohelcum ATCC 43767, a genome-scale metabolic model of Bergeyella zoohelcum ATCC 43767: 12 reactions and 13 genes.
The model file names no subsystems; reactions are grouped by the subsystem or pathway that their identifiers have in BiGG, VMH, KEGG or MetaCyc, so a group may be only a fragment of its pathway.

reaction | equation | compartment | EC | gene rule | PMID
Oxoglutarate dehydrogenase (dihydrolipoamide S-succinyltransferase) | CoA + S Succinyldihydrolipoamide → Succinyl-CoA + Dihydrolipoamide | cytosol | 2.3.1.61 | WP_002664068.1 or WP_002664292.1 | -
Succinyl-CoA synthetase (ADP-forming) | ATP + CoA + Succinate ⇌ ADP + Phosphate + Succinyl-CoA | cytosol | 6.2.1.5 | WP_002662714.1 and WP_002663321.1 | -
Fumarase | Fumarate + H2O ⇌ L-Malate | cytosol | 4.2.1.2 | WP_002662049.1 | -
Malate dehydrogenase | L-Malate + NAD+ ⇌ H+ + NADH + Oxaloacetate | cytosol | 1.1.1.37 | WP_002661396.1 | -
Citrate synthase | Acetyl-CoA + H2O + Oxaloacetate → Citrate + CoA + H+ | cytosol | 2.3.3.3 | WP_002664411.1 | -
ATP-Citrate lyase | ATP + Citrate + CoA → Acetyl-CoA + ADP + Oxaloacetate + Phosphate | cytosol | 4.1.3.6 | - | -
Aconitase | Citrate ⇌ Isocitrate | cytosol | 4.2.1.3 | WP_002661839.1 or WP_002662081.1 | -
Aconitase (half-reaction B, Isocitrate hydro-lyase) | Cis-Aconitate + H2O ⇌ Isocitrate | cytosol | 4.2.1.3 | WP_002662081.1 | -
Isocitrate dehydrogenase (NADP) | Isocitrate + NADP+ ⇌ 2-Oxoglutarate + CO2 + NADPH | cytosol | 1.1.1.42 | WP_002661917.1 | -
2-Oxogluterate dehydrogenase | 2-Oxoglutarate + CoA + NAD+ → CO2 + NADH + Succinyl-CoA | cytosol | 2.3.1.61 | WP_002664066.1 and WP_002664068.1 and WP_002664088.1 | -
2 oxoglutarate decarboxylase | 2-Oxoglutarate + H+ → CO2 + Succinic semialdehyde | cytosol | 4.1.1.71 | WP_002662194.1 | -
Aconitase (half-reaction A, Citrate hydro-lyase) | Citrate ⇌ Cis-Aconitate + H2O | cytosol | 4.2.1.3 | WP_002662081.1 | -

Subsystem: Citric Acid Cycle